Sphingolipid metabolism in unclassified Lachnospiraceae (metagenomic species pangenome msp_0816c)
Subsystem of Gut microbiome atlas model msp_0816c, a genome-scale metabolic model of unclassified Lachnospiraceae (metagenomic species pangenome msp_0816c). It holds 6 reactions.
The model file names no subsystems; reactions are grouped by the subsystem or pathway that their identifiers have in BiGG, VMH, KEGG or MetaCyc, so a group may be only a fragment of its pathway.

- H2O + LacCer => beta D-Galactose + Glucocerebroside in the cytosol. beta-D-Galactosyl-1,4-beta-D-glucosylceramide galactohydrolase (EC 3.2.1.23), no gene assigned.
- H2O + Glucocerebroside => D-Glucose + Ceramide in the cytosol. D-Glucosyl-N-acylsphingosine glucohydrolase (EC 3.2.1.45), no gene assigned.
- H2O + GM4 => Neu5Ac + Cerebroside in the cytosol. Acylneuraminyl hydrolase (EC 3.2.1.18), no gene assigned.
- H2O + Sulfatide => Sulfate + H+ + Cerebroside in the cytosol. Sulfatide sulfohydrolase (EC 3.1.6.1, 3.1.6.8), no gene assigned.
- H2O + LacCer => Galactose + Glucocerebroside in the cytosol. beta-D-Galactosyl-1,4-beta-D-glucosylceramide galactohydrolase (EC 3.2.1.23), no gene assigned.
- H2O + Digalactosylceramide => Galactose + Cerebroside in the cytosol. Digalactosylceramide galactohydrolase (EC 3.2.1.22), no gene assigned.